Organism: Tsuneonella dongtanensis. Proteins placed by automatic annotation (unreviewed entries).

Member: tRNA (guanine(46)-N(7))-methyltransferase (EC 2.1.1.33). Genes: trmB (A6F68_00214, A0A1B2A9B0)
  guanosine(46) in tRNA + S-adenosyl-L-methionine = N(7)-methylguanosine(46) in tRNA + S-adenosyl-L-homocysteine [RHEA:42708]

Pathway: N(7)-methylguanine-tRNA biosynthesis (trna modification) in Tsuneonella dongtanensis.
